L-methionine biosynthesis via de novo pathway in Jiangella anatolica

Class: Amino-acid biosynthesis. Proteins placed by automatic annotation (unreviewed entries).

Sub-pathway: L-homoserine from L-aspartate
Step 1 of 3: aspartate kinase (EC 2.7.2.4). Genes: C1I92_11780 (A0A2W2C5U5)
  L-aspartate + ATP = 4-phospho-L-aspartate + ADP [RHEA:23776]
Step 2 of 3: aspartate-semialdehyde dehydrogenase (EC 1.2.1.11). Genes: asd (C1I92_11785, A0A2W2BEC7)
  L-aspartate 4-semialdehyde + phosphate + NADP(+) = 4-phospho-L-aspartate + NADPH + H(+) [RHEA:24284]
Step 3 of 3: homoserine dehydrogenase (EC 1.1.1.3). Genes: C1I92_04010 (A0A2W2C116)
  L-homoserine + NAD(+) = L-aspartate 4-semialdehyde + NADH + H(+) [RHEA:15757]
  L-homoserine + NADP(+) = L-aspartate 4-semialdehyde + NADPH + H(+) [RHEA:15761]

Sub-pathway: L-methionine from L-homocysteine (MetE route)
Step 1 of 1: 5-methyltetrahydropteroyltriglutamate--homocysteine S-methyltransferase (EC 2.1.1.14). Genes: metE (C1I92_19845, A0A2W2BND0)
  5-methyltetrahydropteroyltri-L-glutamate + L-homocysteine = tetrahydropteroyltri-L-glutamate + L-methionine [RHEA:21196]

Sub-pathway: L-methionine from L-homocysteine (MetH route)
Step 1 of 1: methionine synthase (EC 2.1.1.13). Genes: metH (C1I92_08015, A0A2W2BAJ7)
  (6S)-5-methyl-5,6,7,8-tetrahydrofolate + L-homocysteine = (6S)-5,6,7,8-tetrahydrofolate + L-methionine [RHEA:11172]
